# Cyanoamino acid metabolism - Nitrobacter hamburgensis
KEGG pathway nha00460
Organism: Nitrobacter hamburgensis (Prokaryotes > Bacteria > Alphaproteobacteria > Nitrobacter)
Projected from a reference pathway through KEGG orthologs, so not all of it need apply to this organism.
Class: Metabolism > Metabolism of other amino acids

[Reactions]
- 3-Cyano-L-alanine => gamma-Glutamyl-beta-cyanoalanine. 3-Cyano-L-alanine + L-Glutamate <=> gamma-Glutamyl-beta-cyanoalanine + H2O (R03970, EC 2.3.2.2). Catalysed by gamma-glutamyltranspeptidase / glutathione hydrolase: Nham_0191.
- 3-Aminopropiononitrile => gamma-Glutamyl-beta-aminopropiononitrile. 3-Aminopropiononitrile + L-Glutamate <=> gamma-Glutamyl-beta-aminopropiononitrile + H2O (R03971, EC 2.3.2.2). Catalysed by gamma-glutamyltranspeptidase / glutathione hydrolase: Nham_0191.
- Glycine <=> L-Serine. 5,10-Methylenetetrahydrofolate + Glycine + H2O <=> Tetrahydrofolate + L-Serine (R00945, EC 2.1.2.1). Catalysed by glycine hydroxymethyltransferase: Nham_1814.
